# Lipoic acid metabolism - Mycobacterium basiliense
KEGG pathway mbai00785
Organism: Mycobacterium basiliense (Prokaryotes > Bacteria > Actinomycetota > Mycobacterium)
Derived from the reference map by orthology, which does not show that the pathway is active here.
Class: Metabolism > Metabolism of cofactors and vitamins

[Pyruvate oxidation, pyruvate => acetyl-CoA (module M00307, complete in this genome)]
(1) Pyruvate + Thiamin diphosphate => 2-(alpha-Hydroxyethyl)thiamine diphosphate. Pyruvate + Thiamin diphosphate <=> 2-(alpha-Hydroxyethyl)thiamine diphosphate + CO2 (R00014, EC 1.2.4.1). Catalysed by pyruvate dehydrogenase E1 component: aceE (MB901379_03006).
(2) 2-(alpha-Hydroxyethyl)thiamine diphosphate + Enzyme N6-(lipoyl)lysine <=> [Dihydrolipoyllysine-residue acetyltransferase] S-acetyldihydrolipoyllysine + Thiamin diphosphate (R03270, EC 1.2.4.1). Catalysed by pyruvate dehydrogenase E1 component: aceE.
(3) [Dihydrolipoyllysine-residue acetyltransferase] S-acetyldihydrolipoyllysine => Acetyl-CoA + Enzyme N6-(dihydrolipoyl)lysine. Acetyl-CoA + Enzyme N6-(dihydrolipoyl)lysine <=> CoA + [Dihydrolipoyllysine-residue acetyltransferase] S-acetyldihydrolipoyllysine (R02569, EC 2.3.1.12). Catalysed by pyruvate dehydrogenase E2 component (dihydrolipoyllysine-residue acetyltransferase): dlaT (MB901379_02968).
* Alternative to steps 1-3: Pyruvate => Acetyl-CoA. Pyruvate + CoA + NAD+ <=> Acetyl-CoA + CO2 + NADH + H+ (R00209, EC 1.2.1.104). Catalysed by pyruvate dehydrogenase E1 component: aceE; dihydrolipoyl dehydrogenase: lpdC (MB901379_00671); pyruvate dehydrogenase E2 component (dihydrolipoyllysine-residue acetyltransferase): dlaT.
(4) Enzyme N6-(dihydrolipoyl)lysine <=> Enzyme N6-(lipoyl)lysine. Enzyme N6-(dihydrolipoyl)lysine + NAD+ <=> Enzyme N6-(lipoyl)lysine + NADH + H+ (R07618, EC 1.8.1.4). Catalysed by dihydrolipoyl dehydrogenase: lpdC.

[Lipoic acid biosynthesis, plants and bacteria, octanoyl-ACP => dihydrolipoyl-E2/H (module M00881, complete in this genome)]
(1) Octanoyl-[acp] => [Lipoyl-carrier protein E2]-N6-octanoyl-L-lysine. Octanoyl-[acp] + Lipoyl-carrier protein E2 <=> [Lipoyl-carrier protein E2]-N6-octanoyl-L-lysine + Acyl-carrier protein (R12427, EC 2.3.1.181). Catalysed by lipoyl(octanoyl) transferase: lipB (MB901379_02975).
(2) [Lipoyl-carrier protein E2]-N6-octanoyl-L-lysine => Enzyme N6-(dihydrolipoyl)lysine. [Lipoyl-carrier protein E2]-N6-octanoyl-L-lysine + [Fe-S] cluster scaffold protein carrying a [4Fe-4S]2+ cluster + 2 S-Adenosyl-L-methionine + 2 Reduced [2Fe-2S] ferredoxin + 8 H+ <=> Enzyme N6-(dihydrolipoyl)lysine + [Fe-S] cluster scaffold protein + 2 Hydrogen sulfide + 4 Fe2+ + 2 L-Methionine + 2 5'-Deoxyadenosine + 2 Oxidized [2Fe-2S] ferredoxin (R12423, EC 2.8.1.8). Catalysed by lipoyl synthase: lipA (MB901379_02976).
(3) From the substrate of step 1: Octanoyl-[acp] => [Glycine cleavage system H]-N6-octanoyl-L-lysine. Octanoyl-[acp] + Glycine cleavage system H <=> [Glycine cleavage system H]-N6-octanoyl-L-lysine + Acyl-carrier protein (R12428, EC 2.3.1.181). Catalysed by lipoyl(octanoyl) transferase: lipB.
(4) [Glycine cleavage system H]-N6-octanoyl-L-lysine => Dihydrolipoylprotein. [Glycine cleavage system H]-N6-octanoyl-L-lysine + [Fe-S] cluster scaffold protein carrying a [4Fe-4S]2+ cluster + 2 S-Adenosyl-L-methionine + 2 Reduced [2Fe-2S] ferredoxin + 8 H+ <=> Dihydrolipoylprotein + [Fe-S] cluster scaffold protein + 2 Hydrogen sulfide + 4 Fe2+ + 2 L-Methionine + 2 5'-Deoxyadenosine + 2 Oxidized [2Fe-2S] ferredoxin (R12424, EC 2.8.1.8). Catalysed by lipoyl synthase: lipA.

[Glycine cleavage system (module M00621, complete in this genome)]
(1) Glycine + Lipoylprotein <=> [Protein]-S8-aminomethyldihydrolipoyllysine + CO2 (R03425, EC 1.4.4.2). Catalysed by glycine cleavage system P protein (glycine dehydrogenase): gcvP_1 (MB901379_00142), gcvP_2 (MB901379_02505).
(2) [Protein]-S8-aminomethyldihydrolipoyllysine + Tetrahydrofolate <=> Dihydrolipoylprotein + 5,10-Methylenetetrahydrofolate + Ammonia (R04125, EC 2.1.2.10). Catalysed by glycine cleavage system T protein (aminomethyltransferase): gcvT_1 (MB901379_00141), gcvT_2 (MB901379_02964).
(3) Dihydrolipoylprotein <=> Lipoylprotein. Dihydrolipoylprotein + NAD+ <=> Lipoylprotein + NADH + H+ (R03815, EC 1.8.1.4). Catalysed by dihydrolipoyl dehydrogenase: lpdC.
(4) From the substrate of step 2: Glycine + Tetrahydrofolate => Ammonia + 5,10-Methylenetetrahydrofolate. Glycine + Tetrahydrofolate + NAD+ <=> 5,10-Methylenetetrahydrofolate + Ammonia + CO2 + NADH + H+ (R01221, EC 1.4.1.27). Catalysed by glycine cleavage system P protein (glycine dehydrogenase): gcvP_1, gcvP_2; dihydrolipoyl dehydrogenase: lpdC; glycine cleavage system T protein (aminomethyltransferase): gcvT_1, gcvT_2; glycine cleavage system H protein: gcvH_1 (MB901379_00140), gcvH_2 (MB901379_02500).

[Further reactions]
* Links Enzyme N6-(dihydrolipoyl)lysine + 2-Methylpropanoyl-CoA and [Dihydrolipoyllysine-residue (2-methylpropanoyl)transferase] S-(2-methylpropanoyl)dihydrolipoyllysine. 2-Methylpropanoyl-CoA + Enzyme N6-(dihydrolipoyl)lysine <=> CoA + [Dihydrolipoyllysine-residue (2-methylpropanoyl)transferase] S-(2-methylpropanoyl)dihydrolipoyllysine (R02662, EC 2.3.1.168). Catalysed by 2-oxoisovalerate dehydrogenase E2 component (dihydrolipoyl transacylase): bkdC (MB901379_03409).
* Links Enzyme N6-(dihydrolipoyl)lysine + (S)-2-Methylbutanoyl-CoA and [Dihydrolipoyllysine-residue (2-methylpropanoyl)transferase] S-(2-methylbutanoyl)dihydrolipoyllysine. (S)-2-Methylbutanoyl-CoA + Enzyme N6-(dihydrolipoyl)lysine <=> CoA + [Dihydrolipoyllysine-residue (2-methylpropanoyl)transferase] S-(2-methylbutanoyl)dihydrolipoyllysine (R03174, EC 2.3.1.168). Catalysed by 2-oxoisovalerate dehydrogenase E2 component (dihydrolipoyl transacylase): bkdC.
* Links Enzyme N6-(dihydrolipoyl)lysine + 3-Methylbutanoyl-CoA and [Dihydrolipoyllysine-residue (2-methylpropanoyl)transferase] S-(3-methylbutanoyl)dihydrolipoyllysine. 3-Methylbutanoyl-CoA + Enzyme N6-(dihydrolipoyl)lysine <=> CoA + [Dihydrolipoyllysine-residue (2-methylpropanoyl)transferase] S-(3-methylbutanoyl)dihydrolipoyllysine (R04097, EC 2.3.1.168). Catalysed by 2-oxoisovalerate dehydrogenase E2 component (dihydrolipoyl transacylase): bkdC.
* 2-Oxoglutarate + Thiamin diphosphate => 3-Carboxy-1-hydroxypropyl-ThPP. 2-Oxoglutarate + Thiamin diphosphate <=> 3-Carboxy-1-hydroxypropyl-ThPP + CO2 (R00621, EC 1.2.4.2). Catalysed by multifunctional 2-oxoglutarate metabolism enzyme: kgd (MB901379_03656).
* 3-Carboxy-1-hydroxypropyl-ThPP + Enzyme N6-(lipoyl)lysine <=> [Dihydrolipoyllysine-residue succinyltransferase] S-succinyldihydrolipoyllysine + Thiamin diphosphate (R03316, EC 1.2.4.2). Catalysed by multifunctional 2-oxoglutarate metabolism enzyme: kgd.
* Links Thiamin diphosphate + 3-Methyl-2-oxobutanoic acid and 2-Methyl-1-hydroxypropyl-ThPP. 3-Methyl-2-oxobutanoic acid + Thiamin diphosphate <=> 2-Methyl-1-hydroxypropyl-ThPP + CO2 (R07599, EC 1.2.4.4). Catalysed by 2-oxoisovalerate dehydrogenase E1 component subunit alpha: bkdA (MB901379_03411); 2-oxoisovalerate dehydrogenase E1 component subunit beta: bkdB (MB901379_03410).
* Links 2-Methyl-1-hydroxypropyl-ThPP + Enzyme N6-(lipoyl)lysine and Thiamin diphosphate + [Dihydrolipoyllysine-residue (2-methylpropanoyl)transferase] S-(2-methylpropanoyl)dihydrolipoyllysine. 2-Methyl-1-hydroxypropyl-ThPP + Enzyme N6-(lipoyl)lysine <=> [Dihydrolipoyllysine-residue (2-methylpropanoyl)transferase] S-(2-methylpropanoyl)dihydrolipoyllysine + Thiamin diphosphate (R07600, EC 1.2.4.4). Catalysed by 2-oxoisovalerate dehydrogenase E1 component subunit alpha: bkdA; 2-oxoisovalerate dehydrogenase E1 component subunit beta: bkdB.
* Links Thiamin diphosphate + 4-Methyl-2-oxopentanoate and 3-Methyl-1-hydroxybutyl-ThPP. 4-Methyl-2-oxopentanoate + Thiamin diphosphate <=> 3-Methyl-1-hydroxybutyl-ThPP + CO2 (R07601, EC 1.2.4.4). Catalysed by 2-oxoisovalerate dehydrogenase E1 component subunit alpha: bkdA; 2-oxoisovalerate dehydrogenase E1 component subunit beta: bkdB.
* Links 3-Methyl-1-hydroxybutyl-ThPP + Enzyme N6-(lipoyl)lysine and Thiamin diphosphate + [Dihydrolipoyllysine-residue (2-methylpropanoyl)transferase] S-(3-methylbutanoyl)dihydrolipoyllysine. 3-Methyl-1-hydroxybutyl-ThPP + Enzyme N6-(lipoyl)lysine <=> [Dihydrolipoyllysine-residue (2-methylpropanoyl)transferase] S-(3-methylbutanoyl)dihydrolipoyllysine + Thiamin diphosphate (R07602, EC 1.2.4.4). Catalysed by 2-oxoisovalerate dehydrogenase E1 component subunit alpha: bkdA; 2-oxoisovalerate dehydrogenase E1 component subunit beta: bkdB.
* Links Thiamin diphosphate + (S)-3-Methyl-2-oxopentanoic acid and 2-Methyl-1-hydroxybutyl-ThPP. (S)-3-Methyl-2-oxopentanoic acid + Thiamin diphosphate <=> 2-Methyl-1-hydroxybutyl-ThPP + CO2 (R07603, EC 1.2.4.4). Catalysed by 2-oxoisovalerate dehydrogenase E1 component subunit alpha: bkdA; 2-oxoisovalerate dehydrogenase E1 component subunit beta: bkdB.
* Links 2-Methyl-1-hydroxybutyl-ThPP + Enzyme N6-(lipoyl)lysine and Thiamin diphosphate + [Dihydrolipoyllysine-residue (2-methylpropanoyl)transferase] S-(2-methylbutanoyl)dihydrolipoyllysine. 2-Methyl-1-hydroxybutyl-ThPP + Enzyme N6-(lipoyl)lysine <=> [Dihydrolipoyllysine-residue (2-methylpropanoyl)transferase] S-(2-methylbutanoyl)dihydrolipoyllysine + Thiamin diphosphate (R07604, EC 1.2.4.4). Catalysed by 2-oxoisovalerate dehydrogenase E1 component subunit alpha: bkdA; 2-oxoisovalerate dehydrogenase E1 component subunit beta: bkdB.
* [Dihydrolipoyllysine-residue succinyltransferase] S-succinyldihydrolipoyllysine => Succinyl-CoA + Enzyme N6-(dihydrolipoyl)lysine. Succinyl-CoA + Enzyme N6-(dihydrolipoyl)lysine <=> CoA + [Dihydrolipoyllysine-residue succinyltransferase] S-succinyldihydrolipoyllysine (R02570, EC 2.3.1.61). Catalysed by multifunctional 2-oxoglutarate metabolism enzyme: kgd.

[Modules complete in this genome]
* Glycine cleavage system (M00621)
* Pyruvate oxidation, pyruvate => acetyl-CoA (M00307)
* Lipoic acid biosynthesis, plants and bacteria, octanoyl-ACP => dihydrolipoyl-E2/H (M00881)
